LPS lipid A biosynthesis in Pararhizobium antarcticum

Class: Bacterial outer membrane biogenesis. Proteins placed by automatic annotation (unreviewed entries).

Member: glucosamine-1-phosphate N-acetyltransferase (EC 2.3.1.157); UDP-N-acetylglucosamine diphosphorylase (EC 2.7.7.23). Genes: glmU (AX760_11575, A0A657LXG9)
  alpha-D-glucosamine 1-phosphate + acetyl-CoA = N-acetyl-alpha-D-glucosamine 1-phosphate + CoA + H(+) [RHEA:13725]
  N-acetyl-alpha-D-glucosamine 1-phosphate + UTP + H(+) = UDP-N-acetyl-alpha-D-glucosamine + diphosphate [RHEA:13509]
Member: UDP-3-O-(3-hydroxymyristoyl)glucosamine N-acyltransferase (EC 2.3.1.191). Genes: lpxD (AX760_08575, A0A657LLV4)
  a UDP-3-O-[(3R)-3-hydroxyacyl]-alpha-D-glucosamine + a (3R)-hydroxyacyl-[ACP] = a UDP-2-N,3-O-bis[(3R)-3-hydroxyacyl]-alpha-D-glucosamine + holo-[ACP] + H(+) [RHEA:53836]
